# Ether lipid metabolism - Achromobacter seleniivolatilans
KEGG pathway asel00565
Organism: Achromobacter seleniivolatilans (Prokaryotes > Bacteria > Betaproteobacteria > Achromobacter)
The steps and any description are KEGG's general ones. This genome's genes are matched to them by orthology.
Class: Metabolism > Lipid metabolism

Reactions:
- O-1-Alk-1-enyl-2-acyl-sn-glycero-3-phosphoethanolamine => 1-Alkenyl-2-acylglycerol. O-1-Alk-1-enyl-2-acyl-sn-glycero-3-phosphoethanolamine + H2O <=> 1-Alkenyl-2-acylglycerol + Ethanolamine phosphate (R07381, EC 3.1.4.3). Catalysed by phospholipase C: RAS12_09955.
- Acylglycerone phosphate => O-Alkylglycerone phosphate. Acylglycerone phosphate + Long-chain alcohol <=> O-Alkylglycerone phosphate + Long-chain acid anion (R04311, EC 2.5.1.26). Catalysed by alkyldihydroxyacetonephosphate synthase: RAS12_03150.
